CDP-diacylglycerol biosynthesis in Dryobates pubescens

Class: Phospholipid metabolism. Proteins placed by automatic annotation (unreviewed entries).

Sub-pathway: CDP-diacylglycerol from sn-glycerol 3-phosphate
Step 3 of 3: phosphatidate cytidylyltransferase (EC 2.7.7.41). Genes: N307_03751 (A0A093GVF4)
  a 1,2-diacyl-sn-glycero-3-phosphate + CTP + H(+) = a CDP-1,2-diacyl-sn-glycerol + diphosphate [RHEA:16229]
  1-octadecanoyl-2-(9Z,12Z-octadecadienoyl)-sn-glycero-3-phosphate + CTP + H(+) = 1-octadecanoyl-2-(9Z,12Z-octadecadienoyl)-sn-glycero-3-cytidine-5'-diphosphate + diphosphate [RHEA:45660]
  1-octadecanoyl-2-(5Z,8Z,11Z,14Z-eicosatetraenoyl)-sn-glycero-3-phosphate + CTP + H(+) = 1-octadecanoyl-2-(5Z,8Z,11Z,14Z-eicosatetraenoyl)-sn-glycero-3-cytidine-5'-diphosphate + diphosphate [RHEA:45648]
  1-octadecanoyl-2-(9Z-octadecenoyl)-sn-glycero-3-phosphate + CTP + H(+) = 1-octadecanoyl-2-(9Z-octadecenoyl)-sn-glycero-3-cytidine-5'-diphosphate + diphosphate [RHEA:45664]
  1,2-di-(9Z,12Z-octadecadienoyl)-sn-glycero-3-phosphate + CTP + H(+) = 1,2-di-(9Z,12Z-octadecadienoyl)-sn-glycero-3-cytidine-5'-diphosphate + diphosphate [RHEA:45672]
  1,2-di-(9Z-octadecenoyl)-sn-glycero-3-phosphate + CTP + H(+) = 1,2-di-(9Z-octadecenoyl)-sn-glycero-3-cytidine-5'-diphosphate + diphosphate [RHEA:45676]
  1-hexadecanoyl-2-(5Z,8Z,11Z,14Z-eicosatetraenoyl)-sn-glycero-3-phosphate + CTP + H(+) = 1-hexadecanoyl-2-(5Z,8Z,11Z,14Z-eicosatetraenoyl)-sn-glycero-3-cytidine-5'-diphosphate + diphosphate [RHEA:45652]
  1-octadecanoyl-2-(4Z,7Z,10Z,13Z,16Z,19Z-docosahexaenoyl)-sn-glycero-3-phosphate + CTP + H(+) = 1-octadecanoyl-2-(4Z,7Z,10Z,13Z,16Z,19Z-docosahexaenoyl)-sn-glycero-3-cytidine-5'-diphosphate + diphosphate [RHEA:45668]
  1,2-di-(5Z,8Z,11Z,14Z)-eicosatetraenoyl-sn-glycero-3-phosphate + CTP + H(+) = 1,2-di-(5Z,8Z,11Z,14Z-eicosatetraenoyl)-sn-glycero-3-cytidine-5'-diphosphate + diphosphate [RHEA:45656]
Step 3 of 3: phosphatidate cytidylyltransferase (EC 2.7.7.41). Genes: N307_13233 (A0A093GEQ3)
  a 1,2-diacyl-sn-glycero-3-phosphate + CTP + H(+) = a CDP-1,2-diacyl-sn-glycerol + diphosphate [RHEA:16229]
  1,2-di-(9Z-octadecenoyl)-sn-glycero-3-phosphate + CTP + H(+) = 1,2-di-(9Z-octadecenoyl)-sn-glycero-3-cytidine-5'-diphosphate + diphosphate [RHEA:45676]
  1-hexadecanoyl-2-(5Z,8Z,11Z,14Z-eicosatetraenoyl)-sn-glycero-3-phosphate + CTP + H(+) = 1-hexadecanoyl-2-(5Z,8Z,11Z,14Z-eicosatetraenoyl)-sn-glycero-3-cytidine-5'-diphosphate + diphosphate [RHEA:45652]
  1-octadecanoyl-2-(4Z,7Z,10Z,13Z,16Z,19Z-docosahexaenoyl)-sn-glycero-3-phosphate + CTP + H(+) = 1-octadecanoyl-2-(4Z,7Z,10Z,13Z,16Z,19Z-docosahexaenoyl)-sn-glycero-3-cytidine-5'-diphosphate + diphosphate [RHEA:45668]
  1-octadecanoyl-2-(5Z,8Z,11Z,14Z-eicosatetraenoyl)-sn-glycero-3-phosphate + CTP + H(+) = 1-octadecanoyl-2-(5Z,8Z,11Z,14Z-eicosatetraenoyl)-sn-glycero-3-cytidine-5'-diphosphate + diphosphate [RHEA:45648]
  1-octadecanoyl-2-(9Z,12Z-octadecadienoyl)-sn-glycero-3-phosphate + CTP + H(+) = 1-octadecanoyl-2-(9Z,12Z-octadecadienoyl)-sn-glycero-3-cytidine-5'-diphosphate + diphosphate [RHEA:45660]
  1-octadecanoyl-2-(9Z-octadecenoyl)-sn-glycero-3-phosphate + CTP + H(+) = 1-octadecanoyl-2-(9Z-octadecenoyl)-sn-glycero-3-cytidine-5'-diphosphate + diphosphate [RHEA:45664]
  1,2-di-(5Z,8Z,11Z,14Z)-eicosatetraenoyl-sn-glycero-3-phosphate + CTP + H(+) = 1,2-di-(5Z,8Z,11Z,14Z-eicosatetraenoyl)-sn-glycero-3-cytidine-5'-diphosphate + diphosphate [RHEA:45656]
  1,2-di-(9Z,12Z-octadecadienoyl)-sn-glycero-3-phosphate + CTP + H(+) = 1,2-di-(9Z,12Z-octadecadienoyl)-sn-glycero-3-cytidine-5'-diphosphate + diphosphate [RHEA:45672]

Not placed at a step:
Other members. Genes: N307_08331 (A0A093GWP8)
